# Chromatin organisation > post-translational histone modification > histone deacetylation > HD1 histone deacetylase family > class-I histone deacetylase activities > HDA9-PWR deacetylation complex > component HOS15

Organism: Saccharum spontaneum
Source: MapMan bin assignment (PLAZA 5.0)

Genes assigned to this bin (5):
- Sspon.05G0015600-2C
- Sspon.05G0015600-1A
- Sspon.05G0015600-1P
- Sspon.05G0033930-1C
- Sspon.05G0033930-2D

Identifier: 12.3.2.1.1.1.3
Parent bin: Chromatin organisation > post-translational histone modification > histone deacetylation > HD1 histone deacetylase family > class-I histone deacetylase activities > HDA9-PWR deacetylation complex
